Protein sumoylation in Tupaia belangeri chinensis

Class: Protein modification. Proteins placed by automatic annotation (unreviewed entries).

Other members. Genes: TREES_T100006072 (L8Y2M4), TREES_T100000855 (L9JGN3), TREES_T100005067 (L9L2P3)
